L-phenylalanine biosynthesis in Acetoanaerobium sticklandii DSM 519

Class: Amino-acid biosynthesis. Proteins placed by automatic annotation (unreviewed entries).

Sub-pathway: phenylpyruvate from prephenate
Step 1 of 1: prephenate dehydratase (EC 4.2.1.51); chorismate mutase (EC 5.4.99.5). Genes: pheA (CLOST_0652, E3PWG3)
  prephenate + H(+) = 3-phenylpyruvate + CO2 + H2O [RHEA:21648]
  chorismate = prephenate [RHEA:13897]
